Organism: Temperatibacter marinus NBRC 110045, genome GCF_031598375.1 (Alphaproteobacteria); 9 of 18 orthologous groups of one pathway present.

- GpsA, Glycerol-3-phosphate dehydrogenase (COG0240; EC 1.1.1.94): QGN29_RS05080 (WP_310799603.1, 335 aa)
  (1) sn-glycerol 3-phosphate + NAD(+) = dihydroxyacetone phosphate + NADH + H(+). (2) sn-glycerol 3-phosphate + NADP(+) = dihydroxyacetone phosphate + NADPH + H(+)
- LldD, Isopentenyl-diphosphate delta-isomerase (COG1304; EC 5.3.3.2): QGN29_RS13160 (WP_310798331.1, 381 aa)
  isopentenyl diphosphate = dimethylallyl diphosphate
- Dxr, 1-deoxy-D-xylulose 5-phosphate reductoisomerase (COG0743; EC 1.1.1.267): QGN29_RS12560 (WP_310798218.1, 390 aa)
  2-C-methyl-D-erythritol 4-phosphate + NADP(+) = 1-deoxy-D-xylulose 5-phosphate + NADPH + H(+)
- IspA, Geranylgeranyl pyrophosphate synthase (COG0142; EC 2.5.1.10): QGN29_RS02625 (WP_310799116.1, 340 aa), QGN29_RS10285 (WP_310797765.1, 300 aa)
  isopentenyl diphosphate + (2E)-geranyl diphosphate = (2E,6E)-farnesyl diphosphate + diphosphate
- IspD, 2-C-methyl-D-erythritol 4-phosphate cytidylyltransferase (COG1211; EC 2.7.7.60): QGN29_RS12280 (WP_310798162.1, 384 aa)
  2-C-methyl-D-erythritol 4-phosphate + CTP + H(+) = 4-CDP-2-C-methyl-D-erythritol + diphosphate
- IspE, 4-diphosphocytidyl-2-C-methyl-D-erythritol 2-phosphate synthase (COG1947; EC 2.7.1.148): QGN29_RS10660 (WP_310797843.1, 295 aa)
  4-CDP-2-C-methyl-D-erythritol + ATP = 4-CDP-2-C-methyl-D-erythritol 2-phosphate + ADP + H(+)
- IspF, 2-C-methyl-D-erythritol 2,4-cyclodiphosphate synthase (COG0245; EC 4.6.1.12): QGN29_RS12280 (WP_310798162.1, 384 aa)
  4-CDP-2-C-methyl-D-erythritol 2-phosphate = 2-C-methyl-D-erythritol 2,4-cyclic diphosphate + CMP
- IspG, 4-hydroxy-3-methylbut-2-enyl diphosphate synthase IspG/GcpE (COG0821; EC 1.17.7.1;EC 1.17.7.3): QGN29_RS07355 (WP_310797206.1, 369 aa)
  (2E)-4-hydroxy-3-methylbut-2-enyl diphosphate + 2 oxidized [2Fe-2S]-[ferredoxin] + H2O = 2-C-methyl-D-erythritol 2,4-cyclic diphosphate + 2 reduced [2Fe-2S]-[ferredoxin] + H(+); (2E)-4-hydroxy-3-methylbut-2-enyl diphosphate + oxidized [flavodoxin] + H2O + 2 H(+) = 2-C-methyl-D-erythritol 2,4-cyclic diphosphate + reduced [flavodoxin]
- IspH, 4-Hydroxy-3-methylbut-2-enyl diphosphate reductase IspH (COG0761; EC 1.17.7.4): QGN29_RS14045 (WP_310798506.1, 315 aa)
  (1) isopentenyl diphosphate + 2 oxidized [2Fe-2S]-[ferredoxin] + H2O = (2E)-4-hydroxy-3-methylbut-2-enyl diphosphate + 2 reduced [2Fe-2S]-[ferredoxin] + 2 H(+). (2) dimethylallyl diphosphate + 2 oxidized [2Fe-2S]-[ferredoxin] + H2O = (2E)-4-hydroxy-3-methylbut-2-enyl diphosphate + 2 reduced [2Fe-2S]-[ferredoxin] + 2 H(+)
Not found in this genome: GlpA (COG0578), DAK1 (COG2376), GldA (COG0371), PksG (COG3425), HMG1 (COG1257), ERG12 (COG1577), ERG8 (COG3890), MVD1 (COG3407), Idi (COG1443)

Pathway or system: Isoprenoid biosynthesis.
